A KEGG organism pathway
Organism: Candidatus Phaeomarinibacter ectocarpi (Prokaryotes > Bacteria > Alphaproteobacteria > Phaeomarinibacter)
The steps and any description are KEGG's general ones. This genome's genes are matched to them by orthology.
Only part of this genome's gene assignments is listed here.

Interactions and regulation (reference wiring, genes placed by orthology)
- Key: -> activation, -| inhibition, => induced expression, =| repressed expression, --- binding, -+- dissociation, ..> indirect effect, -/- lost interaction, ... state change.
- BN1012_Phect2838 [oxa] -| beta-Lactam antibiotics
- beta-Lactam antibiotics -| BN1012_Phect2462 [mrcA]/BN1012_Phect2705 [mrcA]/BN1012_Phect9 [mrcA]; BN1012_Phect410 [mrdA]; BN1012_Phect471 [ftsI]; BN1012_Phect1176 [acrB]

Genes
- BN1012_Phect3011: Beta-N-acetylhexosaminidase|GH3 [K01207; EC 3.2.1.52]
- BN1012_Phect471: Cell division protein FtsI [Peptidoglycan synthetase] [K03587; EC 3.4.16.4]
- BN1012_Phect2462: Glycosyl transferase|GT51 [K05366; EC 2.4.99.28, 3.4.16.4]
- BN1012_Phect2705: Glycosyl transferase|GT51 [K05366; EC 2.4.99.28, 3.4.16.4]
- BN1012_Phect9: Penicillin-binding protein 1A|GT51 [K05366; EC 2.4.99.28, 3.4.16.4]
- BN1012_Phect410: Penicillin-binding protein 2 (PBP-2) [K05515; EC 3.4.16.4]
- BN1012_Phect2838: Beta-lactamase class D [K17838; EC 3.5.2.6]
- BN1012_Phect1176: Uncharacterized transporter [K18138]

The pathway described above: beta-Lactam resistance - Candidatus Phaeomarinibacter ectocarpi
KEGG pathway pect01501
Class: Human Diseases > Drug resistance: antimicrobial
